One carbon pool by folate - Streptomyces prasinus
KEGG pathway spra00670
Organism: Streptomyces prasinus (Prokaryotes > Bacteria > Actinomycetota > Streptomyces)
Derived from the reference map by orthology, which does not show that the pathway is active here.
Class: Metabolism > Metabolism of cofactors and vitamins

C1-unit interconversion, prokaryotes (module M00140, partly present):
1) Tetrahydrofolate <=> 5,10-Methylenetetrahydrofolate. 5,10-Methylenetetrahydrofolate + Glycine + H2O <=> Tetrahydrofolate + L-Serine (R00945, EC 2.1.2.1). Catalysed by glycine hydroxymethyltransferase: CP972_22050, CP972_24365, CP972_24790.
2) 5,10-Methylenetetrahydrofolate <=> 5,10-Methenyltetrahydrofolate. 5,10-Methylenetetrahydrofolate + NADP+ <=> 5,10-Methenyltetrahydrofolate + NADPH (R01220, EC 1.5.1.5). Catalysed by methylenetetrahydrofolate dehydrogenase (NADP+) / methenyltetrahydrofolate cyclohydrolase: CP972_21980.
3) 5,10-Methenyltetrahydrofolate <=> 10-Formyltetrahydrofolate. 5,10-Methenyltetrahydrofolate + H2O <=> 10-Formyltetrahydrofolate + H+ (R01655, EC 3.5.4.9). Catalysed by methylenetetrahydrofolate dehydrogenase (NADP+) / methenyltetrahydrofolate cyclohydrolase: CP972_21980.
4) 10-Formyltetrahydrofolate <=> Tetrahydrofolate. Reaction R00943. No gene is listed for this step.

Further reactions:
* 5-Methyltetrahydrofolate <=> Tetrahydrofolate. 5-Methyltetrahydrofolate + L-Homocysteine <=> Tetrahydrofolate + L-Methionine (R00946, EC 2.1.1.13). Catalysed by 5-methyltetrahydrofolate--homocysteine methyltransferase: metH (CP972_07400).
* Tetrahydrofolate <=> 5,10-Methylenetetrahydrofolate. [Protein]-S8-aminomethyldihydrolipoyllysine + Tetrahydrofolate <=> Dihydrolipoylprotein + 5,10-Methylenetetrahydrofolate + Ammonia (R04125, EC 2.1.2.10). Catalysed by glycine cleavage system T protein (aminomethyltransferase): gcvT (CP972_24800).
* 5,10-Methylenetetrahydrofolate <=> Tetrahydrofolate. 5,10-Methylenetetrahydrofolate + dUMP + NADPH + H+ <=> Tetrahydrofolate + dTMP + NADP+ (R06613, EC 2.1.1.148). Catalysed by thymidylate synthase (FAD): CP972_25955.
* 5,10-Methylenetetrahydrofolate => 5-Methyltetrahydrofolate. 5-Methyltetrahydrofolate + NAD+ <=> 5,10-Methylenetetrahydrofolate + NADH + H+ (R07168, EC 1.5.1.54). Catalysed by methylenetetrahydrofolate reductase (NADH): metF (CP972_09655).
* 5,10-Methenyltetrahydrofolate => Folinic acid. Folinic acid <=> 5,10-Methenyltetrahydrofolate + H2O (R02300, EC 2.1.2.10). Catalysed by glycine cleavage system T protein (aminomethyltransferase): gcvT.
* Folinic acid => 5,10-Methenyltetrahydrofolate. ATP + Folinic acid + H+ <=> ADP + Orthophosphate + 5,10-Methenyltetrahydrofolate (R02301, EC 6.3.3.2). Catalysed by 5-formyltetrahydrofolate cyclo-ligase: CP972_15250.
* 5,10-Methenyltetrahydrofolate => Tetrahydrofolate. 5'-Phosphoribosylglycinamide + 5,10-Methenyltetrahydrofolate + H2O <=> 5'-Phosphoribosyl-N-formylglycinamide + Tetrahydrofolate (R04326, EC 2.1.2.2). Catalysed by phosphoribosylglycinamide formyltransferase 1: CP972_21965.
* 10-Formyltetrahydrofolate => Tetrahydrofolate. 10-Formyltetrahydrofolate + H2O <=> Formate + Tetrahydrofolate (R00944, EC 3.5.1.10). Catalysed by formyltetrahydrofolate deformylase: purU (CP972_15875).
* 10-Formyltetrahydrofolate => Tetrahydrofolate. L-Methionyl-tRNA + 10-Formyltetrahydrofolate <=> Tetrahydrofolate + N-Formylmethionyl-tRNA (R03940, EC 2.1.2.9). Catalysed by methionyl-tRNA formyltransferase: CP972_04320, CP972_06345.
* 10-Formyltetrahydrofolate <=> Tetrahydrofolate. 10-Formyltetrahydrofolate + 5'-Phosphoribosylglycinamide <=> Tetrahydrofolate + 5'-Phosphoribosyl-N-formylglycinamide (R04325, EC 2.1.2.2). Catalysed by phosphoribosylglycinamide formyltransferase 1: CP972_21965.
* 10-Formyltetrahydrofolate <=> Tetrahydrofolate. 10-Formyltetrahydrofolate + 1-(5'-Phosphoribosyl)-5-amino-4-imidazolecarboxamide <=> Tetrahydrofolate + 1-(5'-Phosphoribosyl)-5-formamido-4-imidazolecarboxamide (R04560, EC 2.1.2.3). Catalysed by phosphoribosylaminoimidazolecarboxamide formyltransferase / IMP cyclohydrolase: purH (CP972_21970).

Modules complete in this genome:
* Methionine degradation (M00035)
* Cysteine biosynthesis, homocysteine + serine => cysteine (M00338)
* Glycine cleavage system (M00621)
